Organism: Thermaerobacter marianensis DSM 12885, genome GCF_000184705.1 (Clostridia); 10 of 18 orthologous groups of one pathway present.

- Pgi, Glucose-6-phosphate isomerase (COG0166; EC 5.3.1.9): TMAR_RS02325 (WP_013494870.1, 396 aa)
- PfkA, 6-phosphofructokinase, ATP- or PPi-dependent (COG0205; EC 2.7.1.11;EC 2.7.1.90): TMAR_RS01990 (WP_042500036.1, 319 aa)
- RbsK, 6-phosphofructokinase, ribokinase family (COG0524; EC 2.7.1.11): TMAR_RS01330 (WP_013494672.1, 314 aa)
- Fba, Fructose bisphosphate aldolase, class II (COG0191; EC 4.1.2.13): TMAR_RS02420 (WP_013494889.1, 285 aa), TMAR_RS03730 (WP_013495148.1, 290 aa), TMAR_RS09245 (WP_013496243.1, 310 aa)
- TpiA, Triosephosphate isomerase (COG0149; EC 5.3.1.1): TMAR_RS11205 (WP_013496619.1, 314 aa)
- GapA, Glyceraldehyde-3-phosphate dehydrogenase (COG0057; EC 1.2.1.12): TMAR_RS11215 (WP_013496621.1, 336 aa)
- Pgk, 3-phosphoglycerate kinase (COG0126; EC 2.7.2.3): TMAR_RS11210 (WP_013496620.1, 437 aa)
- GpmI, Phosphoglycerate mutase, BPG-independent (COG0696; EC 5.4.2.12): TMAR_RS11200 (WP_013496618.1, 513 aa)
- Eno, Enolase (COG0148; EC 4.2.1.11): TMAR_RS11195 (WP_013496617.1, 428 aa)
- PykF, Pyruvate kinase (COG0469; EC 2.7.1.40): TMAR_RS01995 (WP_242822427.1, 620 aa)
Not found in this genome: Glk (COG0837), Hxk (COG5026), OxdD (COG2140), Pfk2 (COG4809), Fba1 (COG3588), FbaB (COG1830), GpmA (COG0588), ApgM (COG3635)

Pathway or system: Glycolysis.
